Photosynthesis > photophosphorylation > chlororespiration > NADH dehydrogenase-like (NDH) complex > assembly and maintenance > assembly factor (CRR41)
Cardamine hirsuta, MapMan bin assignment (PLAZA 5.0)

Identifier: 1.1.8.1.6.8
Parent bin: Photosynthesis > photophosphorylation > chlororespiration > NADH dehydrogenase-like (NDH) complex > assembly and maintenance

Genes assigned to this bin (1):
- CARHR041120
